One subsystem of KBase model GCF_000970025.1, a genome-scale metabolic model of Methanosarcina barkeri MS: 10 reactions and 4 genes.
The model file names no subsystems; reactions are grouped by the subsystem or pathway that their identifiers have in BiGG, VMH, KEGG or MetaCyc, so a group may be only a fragment of its pathway.

- L-Glutamine + Chorismate <=> L-Glutamate + ADC in the cytosol. chorismate:L-glutamine aminotransferase (EC 2.6.1.85), encoded by MSBRM_RS10305.
- ATP + L-Glutamate + Dihydropteroate => ADP + Phosphate + H+ + Dihydrofolate in the cytosol. 7,8-dihydropteroate:L-glutamate ligase (ADP-forming) (EC 6.3.2.12, 6.3.2.17), no gene assigned.
- ADC => Pyruvate + H+ + ABEE in the cytosol. 4-amino-4-deoxychorismate pyruvate-lyase (EC 4.1.3.38), no gene assigned.
- ABEE + 6-hydroxymethyl dihydropterin => H2O + Dihydropteroate in the cytosol. 2-amino-4-hydroxy-6-hydroxymethyl-7,8-dihydropteridine:4-aminobenzoate 2-amino-4-hydroxydihydropteridine-6-methenyltransferase (EC 2.5.1.15), no gene assigned.
- H2O + GTP => Formamidopyrimidine nucleoside triphosphate in the cytosol. GTP 8,9-hydrolase (EC 3.5.4.16), encoded by mptA [MSBRM_RS17890].
- H2O + Formamidopyrimidine nucleoside triphosphate <=> Formate + H+ + 2,5-Diaminopyrimidine nucleoside triphosphate in the cytosol. formamidopyrimidine nucleoside triphosphate amidohydrolase (EC 3.5.4.16), encoded by mptA [MSBRM_RS17890].
- 2,5-Diaminopyrimidine nucleoside triphosphate <=> 2,5-Diamino-6-(5'-triphosphoryl-3',4'-trihydroxy-2'-oxopentyl)- amino-4-oxopyrimidine in the cytosol. 2,5-Diaminopyrimidine nucleoside triphosphate mutase (EC 3.5.4.16), encoded by mptA [MSBRM_RS17890].
- 2,5-Diamino-6-(5'-triphosphoryl-3',4'-trihydroxy-2'-oxopentyl)- amino-4-oxopyrimidine => H2O + 7,8-Dihydroneopterin 3'-triphosphate in the cytosol. 2-Amino-4-hydroxy-6-(erythro-1,2,3-trihydroxypropyl) dihydropteridine triphosphate hydrolase (EC 3.5.4.16), encoded by mptA [MSBRM_RS17890].
- 3 H2O + 7,8-Dihydroneopterin 3'-triphosphate => 3 Phosphate + 3 H+ + Dihydroneopterin in the cytosol. 2-Amino-4-hydroxy-6-(erythro-1,2,3-trihydroxypropyl) dihydropteridine triphosphate phosphohydrolase (alkaline optimum) (EC 3.1.3.1), encoded by MSBRM_RS07005 and MSBRM_RS03885.
- Dihydroneopterin => Glycolaldehyde + 6-hydroxymethyl dihydropterin in the cytosol. 2-amino-4-hydroxy-6-(D-erythro-1,2,3-trihydroxypropyl)-7,8-dihydropteridine glycolaldehyde-lyase (EC 4.1.2.25), no gene assigned.

Subsystem: Folate biosynthesis